Histidine biosynthesis in Waddlia chondrophila WSU 86-1044

Genome GCF_000092785.1 (Chlamydiota); 1 of 11 orthologous groups present.

- PrsA, Phosphoribosylpyrophosphate synthetase (COG0462; EC 2.7.6.1): WCW_RS03925 (WP_013181898.1, 329 aa)
Not found in this genome: HisG (COG0040), HisI2 (COG0140), HisI1 (COG0139), HisA (COG0106), HisF (COG0107), HisH (COG0118), HisB2 (COG0131), HisB1/GmhB (COG0241), HIS2 (COG1387), HisD (COG0141)
